Organism: Oryza sativa Japonica Group

Receptors in cell-cell communication lists:
1. C7J409: listed by PlantPhoneDB; from orthologs
2. Os01g0364100: listed by PlantPhoneDB; from orthologs
3. Os02g0111600: listed by PlantPhoneDB; from orthologs
4. Os02g0807800: listed by PlantPhoneDB; from orthologs
5. Os03g0225700: listed by PlantPhoneDB; from orthologs
6. Os06g0170100: listed by PlantPhoneDB; from orthologs
7. Os06g0705200: listed by PlantPhoneDB; from orthologs
8. Os09g0561600: listed by PlantPhoneDB; from orthologs
9. Os09g0562600: listed by PlantPhoneDB; from orthologs
10. Q0DJ78: listed by PlantPhoneDB; from orthologs
11. Q0J111: listed by PlantPhoneDB; from orthologs
12. Q0J4N7: listed by PlantPhoneDB; from orthologs
13. Q0J9H6: listed by PlantPhoneDB; from orthologs
14. Q5VSC1: listed by PlantPhoneDB; from orthologs
15. Q5W6V9: listed by PlantPhoneDB; from orthologs
16. Q5Z8A9: listed by PlantPhoneDB; from orthologs
17. Q5Z8U0: listed by PlantPhoneDB; from orthologs
18. Q653C0: listed by PlantPhoneDB; from orthologs
19. Q653D0: listed by PlantPhoneDB; from orthologs
20. Q653D1: listed by PlantPhoneDB; from orthologs
21. Q6K1S9: listed by PlantPhoneDB; from orthologs
22. Q6K4J3: listed by PlantPhoneDB; from orthologs
23. Q6Z8Y6: listed by PlantPhoneDB; from orthologs
24. Q6ZK05: listed by PlantPhoneDB; from orthologs
25. Q6ZK06: listed by PlantPhoneDB; from orthologs
26. Q7XKV8: listed by PlantPhoneDB; from orthologs
27. Q7XMP2: listed by PlantPhoneDB; from orthologs
28. Q84SY9: listed by PlantPhoneDB; from orthologs

Ligand: Os04g0480500